A KEGG organism pathway
Organism: Numida meleagris (helmeted guineafowl) (Eukaryotes > Animals > Birds > Galliformes)
Projected from a reference pathway through KEGG orthologs, so not all of it need apply to this organism.

## Reaction sequence 1
1. (25S)-3alpha,7alpha,12alpha-Trihydroxy-5beta-cholestan-26-oyl-CoA => (24E)-3alpha,7alpha,12alpha-Trihydroxy-5beta-cholest-24-enoyl-CoA. (25S)-3alpha,7alpha,12alpha-Trihydroxy-5beta-cholestan-26-oyl-CoA + Acceptor <=> (24E)-3alpha,7alpha,12alpha-Trihydroxy-5beta-cholest-24-enoyl-CoA + Reduced acceptor (R08735, EC 1.17.99.3). Catalysed by 3alpha,7alpha,12alpha-trihydroxy-5beta-cholestanoyl-CoA 24-hydroxylase: ACOX2 (110404665).
2. (24E)-3alpha,7alpha,12alpha-Trihydroxy-5beta-cholest-24-enoyl-CoA => (24R,25R)-3alpha,7alpha,12alpha,24-Tetrahydroxy-5beta-cholestanoyl-CoA. (24R,25R)-3alpha,7alpha,12alpha,24-Tetrahydroxy-5beta-cholestanoyl-CoA <=> (24E)-3alpha,7alpha,12alpha-Trihydroxy-5beta-cholest-24-enoyl-CoA + H2O (R04813, EC 4.2.1.107). Catalysed by (3R)-3-hydroxyacyl-CoA dehydrogenase / 3a,7a,12a-trihydroxy-5b-cholest-24-enoyl-CoA hydratase / enoyl-CoA hydratase 2: HSD17B4 (110389447).
3. (24R,25R)-3alpha,7alpha,12alpha,24-Tetrahydroxy-5beta-cholestanoyl-CoA => 3alpha,7alpha,12alpha-Trihydroxy-5beta-24-oxocholestanoyl-CoA. (24R,25R)-3alpha,7alpha,12alpha,24-Tetrahydroxy-5beta-cholestanoyl-CoA + NAD+ <=> 3alpha,7alpha,12alpha-Trihydroxy-5beta-24-oxocholestanoyl-CoA + NADH + H+ (R04812, EC 1.1.1.-). Catalysed by (3R)-3-hydroxyacyl-CoA dehydrogenase / 3a,7a,12a-trihydroxy-5b-cholest-24-enoyl-CoA hydratase / enoyl-CoA hydratase 2: HSD17B4.
4. 3alpha,7alpha,12alpha-Trihydroxy-5beta-24-oxocholestanoyl-CoA => Choloyl-CoA. Propanoyl-CoA + Choloyl-CoA <=> CoA + 3alpha,7alpha,12alpha-Trihydroxy-5beta-24-oxocholestanoyl-CoA (R03719, EC 2.3.1.176). Catalysed by sterol carrier protein 2: SCP2 (110402526).
5. New starting compound: (25S)-3alpha,7alpha-Dihydroxy-5beta-cholestanoyl-CoA => (24E)-3alpha,7alpha-Dihydroxy-5beta-cholest-24-enoyl-CoA. (25S)-3alpha,7alpha-Dihydroxy-5beta-cholestanoyl-CoA + Acceptor <=> (24E)-3alpha,7alpha-Dihydroxy-5beta-cholest-24-enoyl-CoA + Reduced acceptor (R08740, EC 1.17.99.3). Catalysed by 3alpha,7alpha,12alpha-trihydroxy-5beta-cholestanoyl-CoA 24-hydroxylase: ACOX2.
6. (24E)-3alpha,7alpha-Dihydroxy-5beta-cholest-24-enoyl-CoA => (24R,25R)-3alpha,7alpha,24-Trihydroxy-5beta-cholestanoyl-CoA. (24E)-3alpha,7alpha-Dihydroxy-5beta-cholest-24-enoyl-CoA + H2O <=> (24R,25R)-3alpha,7alpha,24-Trihydroxy-5beta-cholestanoyl-CoA (R04809, EC 4.2.1.107). Catalysed by (3R)-3-hydroxyacyl-CoA dehydrogenase / 3a,7a,12a-trihydroxy-5b-cholest-24-enoyl-CoA hydratase / enoyl-CoA hydratase 2: HSD17B4.
7. (24R,25R)-3alpha,7alpha,24-Trihydroxy-5beta-cholestanoyl-CoA => 3alpha,7alpha-Dihydroxy-5beta-24-oxocholestanoyl-CoA. (24R,25R)-3alpha,7alpha,24-Trihydroxy-5beta-cholestanoyl-CoA + NAD+ <=> 3alpha,7alpha-Dihydroxy-5beta-24-oxocholestanoyl-CoA + NADH + H+ (R04810, EC 1.1.1.-). Catalysed by (3R)-3-hydroxyacyl-CoA dehydrogenase / 3a,7a,12a-trihydroxy-5b-cholest-24-enoyl-CoA hydratase / enoyl-CoA hydratase 2: HSD17B4.
8. 3alpha,7alpha-Dihydroxy-5beta-24-oxocholestanoyl-CoA => Chenodeoxycholoyl-CoA. Propanoyl-CoA + Chenodeoxycholoyl-CoA <=> CoA + 3alpha,7alpha-Dihydroxy-5beta-24-oxocholestanoyl-CoA (R04811, EC 2.3.1.176). Catalysed by sterol carrier protein 2: SCP2.

## Reaction sequence 2 (genes listed for only part of it)
1. Cholesterol => 7alpha-Hydroxycholesterol. Cholesterol + Oxygen + [Reduced NADPH---hemoprotein reductase] <=> 7alpha-Hydroxycholesterol + [Oxidized NADPH---hemoprotein reductase] + H2O (R01463, EC 1.14.14.23). Catalysed by cholesterol 7alpha-monooxygenase: 110393778.
2. 7alpha-Hydroxycholesterol => 7alpha-Hydroxycholest-4-en-3-one. 7alpha-Hydroxycholesterol + NAD+ <=> 7alpha-Hydroxycholest-4-en-3-one + NADH + H+ (R04263, EC 1.1.1.181). Catalysed by cholest-5-ene-3beta,7alpha-diol 3beta-dehydrogenase: 110391731, 110407811.
3. 7alpha-Hydroxycholest-4-en-3-one => 4-Cholesten-7alpha,12alpha-diol-3-one. 7alpha-Hydroxycholest-4-en-3-one + [Reduced NADPH---hemoprotein reductase] + Oxygen <=> 4-Cholesten-7alpha,12alpha-diol-3-one + [Oxidized NADPH---hemoprotein reductase] + H2O (R04826, EC 1.14.14.139). Catalysed by sterol 12-alpha-hydroxylase: 110395135.
4. 4-Cholesten-7alpha,12alpha-diol-3-one => 7alpha,12alpha-Dihydroxy-5beta-cholestan-3-one. 7alpha,12alpha-Dihydroxy-5beta-cholestan-3-one + NADP+ <=> 4-Cholesten-7alpha,12alpha-diol-3-one + NADPH + H+ (R04823, EC 1.3.1.3). Catalysed by 3-oxo-5-beta-steroid 4-dehydrogenase: AKR1D1 (110394267).
5. 7alpha,12alpha-Dihydroxy-5beta-cholestan-3-one => 3alpha,7alpha,12alpha-Trihydroxy-5beta-cholestane. Reaction R04824 or R04825. No gene is listed for this step.
6. 3alpha,7alpha,12alpha-Trihydroxy-5beta-cholestane => 3alpha,7alpha,12alpha,26-Tetrahydroxy-5beta-cholestane. 3alpha,7alpha,12alpha-Trihydroxy-5beta-cholestane + Oxygen + 2 H+ + 2 Reduced adrenal ferredoxin <=> 3alpha,7alpha,12alpha,26-Tetrahydroxy-5beta-cholestane + H2O + 2 Oxidized adrenal ferredoxin (R04807, EC 1.14.15.15). Catalysed by cholestanetriol 26-monooxygenase: 110400531.
7. 3alpha,7alpha,12alpha,26-Tetrahydroxy-5beta-cholestane <=> 3alpha,7alpha,12alpha-Trihydroxy-5beta-cholestan-26-al (R08759, EC 1.14.15.15). Catalysed by cholestanetriol 26-monooxygenase: 110400531.
8. 3alpha,7alpha,12alpha-Trihydroxy-5beta-cholestan-26-al => 3alpha,7alpha,12alpha-Trihydroxy-5beta-cholestanoate. 3alpha,7alpha,12alpha-Trihydroxy-5beta-cholestan-26-al + Oxygen + 2 H+ + 2 Reduced adrenal ferredoxin <=> 3alpha,7alpha,12alpha-Trihydroxy-5beta-cholestanoate + H2O + 2 Oxidized adrenal ferredoxin (R08761, EC 1.14.15.15). Catalysed by cholestanetriol 26-monooxygenase: 110400531.
9. 3alpha,7alpha,12alpha-Trihydroxy-5beta-cholestanoate => (25R)-3alpha,7alpha,12alpha-Trihydroxy-5beta-cholestan-26-oyl-CoA. Reaction R08733. No gene is listed for this step.
10. (25R)-3alpha,7alpha,12alpha-Trihydroxy-5beta-cholestan-26-oyl-CoA <=> (25S)-3alpha,7alpha,12alpha-Trihydroxy-5beta-cholestan-26-oyl-CoA (R08734, EC 5.1.99.4). Catalysed by alpha-methylacyl-CoA racemase: AMACR (110390025).
11. (25S)-3alpha,7alpha,12alpha-Trihydroxy-5beta-cholestan-26-oyl-CoA => (24E)-3alpha,7alpha,12alpha-Trihydroxy-5beta-cholest-24-enoyl-CoA. Reaction R08735 (ACOX2), as in step 1 of reaction sequence 1.
12. (24E)-3alpha,7alpha,12alpha-Trihydroxy-5beta-cholest-24-enoyl-CoA => (24R,25R)-3alpha,7alpha,12alpha,24-Tetrahydroxy-5beta-cholestanoyl-CoA. Reaction R04813 (HSD17B4), as in step 2 of reaction sequence 1.
13. (24R,25R)-3alpha,7alpha,12alpha,24-Tetrahydroxy-5beta-cholestanoyl-CoA => 3alpha,7alpha,12alpha-Trihydroxy-5beta-24-oxocholestanoyl-CoA. Reaction R04812 (HSD17B4), as in step 3 of reaction sequence 1.
14. 3alpha,7alpha,12alpha-Trihydroxy-5beta-24-oxocholestanoyl-CoA => Choloyl-CoA. Reaction R03719 (SCP2), as in step 4 of reaction sequence 1.
15. Choloyl-CoA => Cholic acid. Choloyl-CoA + H2O <=> Cholic acid + CoA (R07296, EC 3.1.2.27). Catalysed by bile acid-CoA:amino acid N-acyltransferase: 110400838; acyl-CoA thioesterase 8: ACOT8 (110408373).
16. From the product of step 2: 7alpha-Hydroxycholest-4-en-3-one => 7alpha-Hydroxy-5beta-cholestan-3-one. 7alpha-Hydroxy-5beta-cholestan-3-one + NADP+ <=> 7alpha-Hydroxycholest-4-en-3-one + NADPH + H+ (R04817, EC 1.3.1.3). Catalysed by 3-oxo-5-beta-steroid 4-dehydrogenase: AKR1D1.
17. 7alpha-Hydroxy-5beta-cholestan-3-one => 3alpha,7alpha-Dihydroxy-5beta-cholestane. Reaction R04818 or R04819. No gene is listed for this step.
18. 3alpha,7alpha-Dihydroxy-5beta-cholestane => 3alpha,7alpha,26-Trihydroxy-5beta-cholestane. 3alpha,7alpha-Dihydroxy-5beta-cholestane + Oxygen + 2 H+ + 2 Reduced adrenal ferredoxin <=> 3alpha,7alpha,26-Trihydroxy-5beta-cholestane + H2O + 2 Oxidized adrenal ferredoxin (R04806, EC 1.14.15.15). Catalysed by cholestanetriol 26-monooxygenase: 110400531.
19. 3alpha,7alpha,26-Trihydroxy-5beta-cholestane <=> 3alpha,7alpha-Dihydroxy-5beta-cholestan-26-al (R08758, EC 1.14.15.15). Catalysed by cholestanetriol 26-monooxygenase: 110400531.
20. 3alpha,7alpha-Dihydroxy-5beta-cholestan-26-al => 3alpha,7alpha-Dihydroxy-5beta-cholestanate. 3alpha,7alpha-Dihydroxy-5beta-cholestan-26-al + Oxygen + 2 H+ + 2 Reduced adrenal ferredoxin <=> 3alpha,7alpha-Dihydroxy-5beta-cholestanate + H2O + 2 Oxidized adrenal ferredoxin (R08760, EC 1.14.15.15). Catalysed by cholestanetriol 26-monooxygenase: 110400531.
21. 3alpha,7alpha-Dihydroxy-5beta-cholestanate => (25R)-3alpha,7alpha-Dihydroxy-5beta-cholestanoyl-CoA. Reaction R08738. No gene is listed for this step.
22. (25R)-3alpha,7alpha-Dihydroxy-5beta-cholestanoyl-CoA <=> (25S)-3alpha,7alpha-Dihydroxy-5beta-cholestanoyl-CoA (R08739, EC 5.1.99.4). Catalysed by alpha-methylacyl-CoA racemase: AMACR.
23. (25S)-3alpha,7alpha-Dihydroxy-5beta-cholestanoyl-CoA => (24E)-3alpha,7alpha-Dihydroxy-5beta-cholest-24-enoyl-CoA. Reaction R08740 (ACOX2), as in step 5 of reaction sequence 1.
24. (24E)-3alpha,7alpha-Dihydroxy-5beta-cholest-24-enoyl-CoA => (24R,25R)-3alpha,7alpha,24-Trihydroxy-5beta-cholestanoyl-CoA. Reaction R04809 (HSD17B4), as in step 6 of reaction sequence 1.
25. (24R,25R)-3alpha,7alpha,24-Trihydroxy-5beta-cholestanoyl-CoA => 3alpha,7alpha-Dihydroxy-5beta-24-oxocholestanoyl-CoA. Reaction R04810 (HSD17B4), as in step 7 of reaction sequence 1.
26. 3alpha,7alpha-Dihydroxy-5beta-24-oxocholestanoyl-CoA => Chenodeoxycholoyl-CoA. Reaction R04811 (SCP2), as in step 8 of reaction sequence 1.
27. Chenodeoxycholoyl-CoA => Chenodeoxycholate. Chenodeoxycholate + CoA <=> Chenodeoxycholoyl-CoA + H2O (R03974, EC 3.1.2.27). Catalysed by bile acid-CoA:amino acid N-acyltransferase: 110400838; acyl-CoA thioesterase 8: ACOT8.

## Reaction sequence 3 (genes listed for only part of it)
1. Cholic acid => Choloyl-CoA. Reaction R02794. No gene is listed for this step.
2. Choloyl-CoA => Taurocholate. Choloyl-CoA + Taurine <=> CoA + Taurocholate (R03720, EC 2.3.1.65). Catalysed by bile acid-CoA:amino acid N-acyltransferase: 110400838.
3. From the product of step 1: Choloyl-CoA => Glycocholate. Choloyl-CoA + Glycine <=> CoA + Glycocholate (R03718, EC 2.3.1.65). Catalysed by bile acid-CoA:amino acid N-acyltransferase: 110400838.

## Further reactions
Cholesterol => Cerebrosterol. Cholesterol + [Reduced NADPH---hemoprotein reductase] + Oxygen <=> Cerebrosterol + [Oxidized NADPH---hemoprotein reductase] + H2O (R07207, EC 1.14.14.25). Catalysed by cholesterol 24-hydroxylase: 110401402.
Cerebrosterol => (24S)-Cholest-5-ene-3beta,7alpha,24-triol. Cerebrosterol + [Reduced NADPH---hemoprotein reductase] + Oxygen <=> (24S)-Cholest-5-ene-3beta,7alpha,24-triol + [Oxidized NADPH---hemoprotein reductase] + H2O (R07208, EC 1.14.14.26). Catalysed by 24-hydroxycholesterol 7alpha-hydroxylase: 110397081.
(24S)-Cholest-5-ene-3beta,7alpha,24-triol => 7alpha,24-Dihydroxy-4-cholesten-3-one. (24S)-Cholest-5-ene-3beta,7alpha,24-triol + NAD+ <=> 7alpha,24-Dihydroxy-4-cholesten-3-one + NADH + H+ (R08721, EC 1.1.1.181). Catalysed by cholest-5-ene-3beta,7alpha-diol 3beta-dehydrogenase: 110391731, 110407811.
Cholesterol => 25-Hydroxycholesterol. Cholesterol + Reduced acceptor + Oxygen <=> 25-Hydroxycholesterol + Acceptor + H2O (R07218, EC 1.14.99.38). Catalysed by cholesterol 25-hydroxylase: CH25H (110399914).
25-Hydroxycholesterol => Cholest-5-ene-3beta,7alpha,25-triol. 25-Hydroxycholesterol + [Reduced NADPH---hemoprotein reductase] + Oxygen <=> Cholest-5-ene-3beta,7alpha,25-triol + [Oxidized NADPH---hemoprotein reductase] + H2O (R07209, EC 1.14.14.29). Catalysed by 25/26-hydroxycholesterol 7alpha-hydroxylase: 110394104.
Cholest-5-ene-3beta,7alpha,25-triol => 7alpha,25-Dihydroxy-4-cholesten-3-one. Cholest-5-ene-3beta,7alpha,25-triol + NAD+ <=> 7alpha,25-Dihydroxy-4-cholesten-3-one + NADH + H+ (R08723, EC 1.1.1.181). Catalysed by cholest-5-ene-3beta,7alpha-diol 3beta-dehydrogenase: 110391731, 110407811.
Cholesterol => Cholest-5-ene-3beta,26-diol. Cholesterol + Oxygen + 2 H+ + 2 Reduced adrenal ferredoxin <=> Cholest-5-ene-3beta,26-diol + H2O + 2 Oxidized adrenal ferredoxin (R08505, EC 1.14.15.15). Catalysed by cholestanetriol 26-monooxygenase: 110400531.
Cholest-5-ene-3beta,26-diol => 7alpha,27-Dihydroxycholesterol. Cholest-5-ene-3beta,26-diol + [Reduced NADPH---hemoprotein reductase] + Oxygen <=> 7alpha,27-Dihydroxycholesterol + [Oxidized NADPH---hemoprotein reductase] + H2O (R07372, EC 1.14.14.23, 1.14.14.29). Catalysed by cholesterol 7alpha-monooxygenase: 110393778; 25/26-hydroxycholesterol 7alpha-hydroxylase: 110394104.
7alpha,27-Dihydroxycholesterol => 7alpha,26-Dihydroxy-4-cholesten-3-one. 7alpha,27-Dihydroxycholesterol + NAD+ <=> 7alpha,26-Dihydroxy-4-cholesten-3-one + NADH + H+ (R08724, EC 1.1.1.181). Catalysed by cholest-5-ene-3beta,7alpha-diol 3beta-dehydrogenase: 110391731, 110407811.
3beta-Hydroxy-5-cholestenoate => 3beta,7alpha-Dihydroxy-5-cholestenoate. 3beta-Hydroxy-5-cholestenoate + Oxygen + NADPH + H+ <=> 3beta,7alpha-Dihydroxy-5-cholestenoate + NADP+ + H2O (R08727, EC 1.14.14.29). Catalysed by 25/26-hydroxycholesterol 7alpha-hydroxylase: 110394104.
3beta,7alpha-Dihydroxy-5-cholestenoate => 7alpha-Hydroxy-3-oxo-4-cholestenoate. 3beta,7alpha-Dihydroxy-5-cholestenoate + NAD+ <=> 7alpha-Hydroxy-3-oxo-4-cholestenoate + NADH + H+ (R08728, EC 1.1.1.181). Catalysed by cholest-5-ene-3beta,7alpha-diol 3beta-dehydrogenase: 110391731, 110407811.
3alpha,7alpha-Dihydroxy-5beta-cholestane => 3alpha,7alpha,12alpha-Trihydroxy-5beta-cholestane. 3alpha,7alpha-Dihydroxy-5beta-cholestane + [Reduced NADPH---hemoprotein reductase] + Oxygen <=> 3alpha,7alpha,12alpha-Trihydroxy-5beta-cholestane + [Oxidized NADPH---hemoprotein reductase] + H2O (R07204, EC 1.14.14.139). Catalysed by sterol 12-alpha-hydroxylase: 110395135.
Glycine + Chenodeoxycholoyl-CoA => Glycochenodeoxycholate. Chenodeoxycholoyl-CoA + Glycine <=> Glycochenodeoxycholate + CoA (R08744, EC 2.3.1.65). Catalysed by bile acid-CoA:amino acid N-acyltransferase: 110400838.
Taurine + Chenodeoxycholoyl-CoA => Taurochenodeoxycholate. Chenodeoxycholoyl-CoA + Taurine <=> Taurochenodeoxycholate + CoA (R08745, EC 2.3.1.65). Catalysed by bile acid-CoA:amino acid N-acyltransferase: 110400838.

## Compounds on the reference map, across all species
Glycine; Cholesterol; Taurine; Cholic acid; 3alpha,7alpha,12alpha-Trihydroxy-5beta-cholestan-26-al; Choloyl-CoA; Glycocholate; Chenodeoxycholate; 7alpha-Hydroxycholesterol; 3alpha,7alpha-Dihydroxy-5beta-cholestanate; 3alpha,7alpha,12alpha-Trihydroxy-5beta-cholestanoate; Taurocholate; Chenodeoxycholoyl-CoA; 3alpha,7alpha,26-Trihydroxy-5beta-cholestane; 3alpha,7alpha-Dihydroxy-5beta-cholestan-26-al; 3alpha,7alpha,12alpha,26-Tetrahydroxy-5beta-cholestane; (24E)-3alpha,7alpha-Dihydroxy-5beta-cholest-24-enoyl-CoA; (24R,25R)-3alpha,7alpha,24-Trihydroxy-5beta-cholestanoyl-CoA; 3alpha,7alpha-Dihydroxy-5beta-24-oxocholestanoyl-CoA; 7alpha-Hydroxy-5beta-cholestan-3-one; 3alpha,7alpha-Dihydroxy-5beta-cholestane; 7alpha,12alpha-Dihydroxy-5beta-cholestan-3-one; 3alpha,7alpha,12alpha-Trihydroxy-5beta-cholestane; 7alpha-Hydroxycholest-4-en-3-one; (24E)-3alpha,7alpha,12alpha-Trihydroxy-5beta-cholest-24-enoyl-CoA; Taurochenodeoxycholate; Glycochenodeoxycholate; 3alpha,7alpha,12alpha-Trihydroxy-5beta-24-oxocholestanoyl-CoA; 5beta-Cyprinolsulfate; 7alpha,27-Dihydroxycholesterol; Cerebrosterol; (24S)-Cholest-5-ene-3beta,7alpha,24-triol; 25-Hydroxycholesterol; Cholest-5-ene-3beta,7alpha,25-triol; Cholest-5-ene-3beta,26-diol; (25R)-3alpha,7alpha,12alpha-Trihydroxy-5beta-cholestan-26-oyl-CoA; (24R,25R)-3alpha,7alpha,12alpha,24-Tetrahydroxy-5beta-cholestanoyl-CoA; 7alpha,24-Dihydroxy-4-cholesten-3-one; 7alpha,25-Dihydroxy-4-cholesten-3-one; 3beta-Hydroxy-5-cholestenoate; 3beta,7alpha-Dihydroxy-5-cholestenoate; 7alpha,26-Dihydroxy-4-cholesten-3-one; 7alpha-Hydroxy-3-oxo-4-cholestenoate; 4-Cholesten-7alpha,12alpha-diol-3-one; (25S)-3alpha,7alpha,12alpha-Trihydroxy-5beta-cholestan-26-oyl-CoA; (25R)-3alpha,7alpha-Dihydroxy-5beta-cholestanoyl-CoA; (25S)-3alpha,7alpha-Dihydroxy-5beta-cholestanoyl-CoA

Name of this pathway: Primary bile acid biosynthesis - Numida meleagris (helmeted guineafowl)
KEGG pathway nmel00120
Class: Metabolism > Lipid metabolism

Bile acids are steroid carboxylic acids derived from cholesterol in vertebrates. The primary bile acids, cholic acid and chenodeoxycholic acid, are synthesized in the liver and conjugated with taurine or glycine before secretion via bile into the intestine. The conversion from cholesterol to cholic and chenodeoxycholic acids involves four steps: 1) the initiation of synthesis by 7alpha-hydroxylation of sterol precursors, 2) further modifications to the ring structures, 3) side-chain oxidation and shortening (cleavage) by three carbons, and 4) conjugation of the bile acid with taurine or glycine.

## Modules complete in this genome
beta-Oxidation, peroxisome, tri/dihydroxycholestanoyl-CoA => choloyl/chenodeoxycholoyl-CoA (M00862)

## Related pathways
Steroid biosynthesis
